Organism: Gemmobacter aquatilis. Proteins placed by automatic annotation (unreviewed entries).

Sub-pathway: IMP from hypoxanthine
Step 1 of 1: hypoxanthine phosphoribosyltransferase (EC 2.4.2.8). Genes: SAMN04488103_10590 (A0A1H8GJP7)
  IMP + diphosphate = hypoxanthine + 5-phospho-alpha-D-ribose 1-diphosphate [RHEA:17973]
  GMP + diphosphate = guanine + 5-phospho-alpha-D-ribose 1-diphosphate [RHEA:25424]

Pathway: IMP biosynthesis via salvage pathway (purine metabolism) in Gemmobacter aquatilis.
